Glycolysis in Leptospira noumeaensis

Class: Carbohydrate degradation. Proteins placed by automatic annotation (unreviewed entries).

Sub-pathway: D-glyceraldehyde 3-phosphate and glycerone phosphate from D-glucose
Step 2 of 4: glucose-6-phosphate isomerase (EC 5.3.1.9). Genes: pgi (EHQ24_11720, A0A4R9I7D8)
  alpha-D-glucose 6-phosphate = beta-D-fructose 6-phosphate [RHEA:11816]
Step 3 of 4: 6-phosphofructokinase (EC 2.7.1.11); diphosphate--fructose-6-phosphate 1-phosphotransferase (EC 2.7.1.90). Genes: pfkA (EHQ24_07810, A0A4R9IAT7)
  beta-D-fructose 6-phosphate + ATP = beta-D-fructose 1,6-bisphosphate + ADP + H(+) [RHEA:16109]
  beta-D-fructose 6-phosphate + diphosphate = beta-D-fructose 1,6-bisphosphate + phosphate + H(+) [RHEA:13613]

Sub-pathway: D-glyceraldehyde 3-phosphate from glycerone phosphate
Step 1 of 1: triose-phosphate isomerase (EC 5.3.1.1). Genes: tpiA (EHQ24_18435, A0A4V3JJ35)
  D-glyceraldehyde 3-phosphate = dihydroxyacetone phosphate [RHEA:18585]

Sub-pathway: pyruvate from D-glyceraldehyde 3-phosphate
Step 2 of 5: phosphoglycerate kinase (EC 2.7.2.3). Genes: pgk (EHQ24_18430, A0A4R9I074)
  (2R)-3-phosphoglycerate + ATP = (2R)-3-phospho-glyceroyl phosphate + ADP [RHEA:14801]
Step 3 of 5: phosphoglycerate mutase (2,3-diphosphoglycerate-dependent) (EC 5.4.2.11); phosphoglycerate mutase (2,3-diphosphoglycerate-independent) (EC 5.4.2.12). Genes: EHQ24_13760 (A0A4R9I827)
  (2R)-2-phosphoglycerate = (2R)-3-phosphoglycerate [RHEA:15901]
Step 4 of 5: phosphopyruvate hydratase (EC 4.2.1.11). Genes: eno (EHQ24_03515, A0A4R9IEG1)
  (2R)-2-phosphoglycerate = phosphoenolpyruvate + H2O [RHEA:10164]
Step 5 of 5: pyruvate kinase (EC 2.7.1.40). Genes: pyk (EHQ24_15065, A0A4R9I8Q4), pyk (EHQ24_06900, A0A4R9I9L2)
  pyruvate + ATP = phosphoenolpyruvate + ADP + H(+) [RHEA:18157]
